Organism: Eragrostis curvula
Source: MapMan bin assignment (PLAZA 5.0)

Genes assigned to this bin (1):
- EJB05_35457

MapMan bin: Solute transport > primary active transport > P-type ATPase superfamily > P5 family > P5-type cation-transporting ATPase (MIA)
Identifier: 24.1.2.5.1
Parent bin: Solute transport > primary active transport > P-type ATPase superfamily > P5 family
